Pathway: Glycerolipid metabolism - Leptidea sinapis (Wood White)
KEGG pathway lsin00561
Organism: Leptidea sinapis (Wood White) (Eukaryotes > Animals > Insects > Lepidoptera)
Derived from the reference map by orthology, which does not show that the pathway is active here.
Class: Metabolism > Lipid metabolism

## Triacylglycerol biosynthesis (module M00089, complete in this genome)
(1) sn-Glycerol 3-phosphate => 1-Acyl-sn-glycerol 3-phosphate. sn-Glycerol 3-phosphate + Acyl-CoA <=> 1-Acyl-sn-glycerol 3-phosphate + CoA (R00851, EC 2.3.1.15). Catalysed by glycerol-3-phosphate O-acyltransferase 1/2: mino (126979702); glycerol-3-phosphate O-acyltransferase 3/4: Gpat4 (126973350).
(2) 1-Acyl-sn-glycerol 3-phosphate => Phosphatidate. Phosphatidate + CoA <=> 1-Acyl-sn-glycerol 3-phosphate + Acyl-CoA (R02241, EC 2.3.1.51). Catalysed by lysophosphatidate acyltransferase: 126965728, 126965762, Agpat1 (126971748); lysocardiolipin and lysophospholipid acyltransferase: 126972232; lysophospholipid acyltransferase 1/2: oys (126969732); lysophosphatidic acid acyltransferase / lysophosphatidylinositol acyltransferase: 126968215.
(3) Phosphatidate => 1,2-Diacyl-sn-glycerol. Phosphatidate + H2O <=> 1,2-Diacyl-sn-glycerol + Orthophosphate (R02239, EC 3.1.3.4). Catalysed by phospholipid phosphatase: 126972092, 126972095, 126972104, 126977994, 126978001, 126978003; phosphatidate phosphatase LPIN: Lpin (126969349); diacylglycerol diphosphate phosphatase / phosphatidate phosphatase: 126973273.
(4) 1,2-Diacyl-sn-glycerol => Triacylglycerol. Triacylglycerol + CoA <=> 1,2-Diacyl-sn-glycerol + Acyl-CoA (R02251, EC 2.3.1.20). Catalysed by diacylglycerol O-acyltransferase 1: mdy (126968931).

## Acylglycerol degradation (module M00098, complete in this genome)
(1) Triacylglycerol => 1,2-Diacyl-sn-glycerol. Triacylglycerol + H2O <=> 1,2-Diacyl-sn-glycerol + Fatty acid (R02250, EC 3.1.1.3). Catalysed by pancreatic triacylglycerol lipase: 126968286, 126968465; pancreatic lipase-related protein 1: 126965972; gastric triacylglycerol lipase: 126965043, 126965044.
(2) 1,2-Diacyl-sn-glycerol => 1-Acylglycerol. 1,2-Diacyl-sn-glycerol + H2O <=> 1-Acylglycerol + Fatty acid (R02687, EC 3.1.1.3). Catalysed by pancreatic triacylglycerol lipase: 126968286, 126968465; pancreatic lipase-related protein 1: 126965972; gastric triacylglycerol lipase: 126965043, 126965044.
(3) 1-Acylglycerol => Glycerol. 1-Acylglycerol + H2O <=> Glycerol + Fatty acid (R01351, EC 3.1.1.23). Catalysed by abhydrolase domain-containing protein 16A: 126978433.

## Further reactions
- Glycerol => sn-Glycerol 3-phosphate. ATP + Glycerol <=> ADP + sn-Glycerol 3-phosphate (R00847, EC 2.7.1.30). Catalysed by glycerol kinase: Gk-2 (126965013), Gk2 (126976079), Gk1 (126979124).
- 1-Acylglycerol => 1-Acyl-sn-glycerol 3-phosphate. ATP + 1-Acylglycerol <=> ADP + 1-Acyl-sn-glycerol 3-phosphate (R02757, EC 2.7.1.94). Catalysed by acylglycerol kinase: Mulk (126968009).
- 1-Acylglycerol => 1,2-Diacyl-sn-glycerol. Acyl-CoA + 1-Acylglycerol <=> CoA + 1,2-Diacyl-sn-glycerol (R03755, EC 2.3.1.22). Catalysed by 2-acylglycerol O-acyltransferase 2: 126967203; DGAT1/2-independent enzyme synthesizing storage lipids: 126969923.
- 1,2-Diacyl-sn-glycerol => Phosphatidate. ATP + 1,2-Diacyl-sn-glycerol <=> ADP + Phosphatidate (R02240, EC 2.7.1.107). Catalysed by diacylglycerol kinase (ATP): Dgkepsilon (126966929), Dgk (126968303), rdgA (126970618), 126974339, 126979385.
- 1-Acylglycerol => 1,2-Diacyl-sn-glycerol. 2,3-Dehydroacyl-CoA + 1-Acylglycerol <=> CoA + 1,2-Diacyl-sn-glycerol (R03756, EC 2.3.1.22). Catalysed by 2-acylglycerol O-acyltransferase 2: 126967203; DGAT1/2-independent enzyme synthesizing storage lipids: 126969923.
- Glycerol <=> D-Glyceraldehyde. Glycerol + NAD+ <=> D-Glyceraldehyde + NADH + H+ (R01036, EC 1.1.1.21). Catalysed by aldehyde reductase: 126973330, 126973364.
- D-Glyceraldehyde <=> D-Glycerate. D-Glyceraldehyde + NAD+ + H2O <=> D-Glycerate + NADH + H+ (R01752, EC 1.2.1.3). Catalysed by aldehyde dehydrogenase (NAD+): 126965518, Aldh (126967978); aldehyde dehydrogenase family 7 member A1: Aldh7A1 (126969069).
- D-Glycerate => 2-Phospho-D-glycerate. D-Glycerate + ATP <=> 2-Phospho-D-glycerate + ADP (R08572, EC 2.7.1.165). Catalysed by glycerate 2-kinase: 126976791.
- Glycerol <=> D-Glyceraldehyde. Glycerol + NADP+ <=> D-Glyceraldehyde + NADPH + H+ (R01041, EC 1.1.1.2, 1.1.1.21). Catalysed by alcohol dehydrogenase (NADP+): 126967451, 126967452; aldehyde reductase: 126973330, 126973364.

## Modules complete in this genome
- Acylglycerol degradation (M00098)
- Triacylglycerol biosynthesis (M00089)
